Pathway: Lipoic acid metabolism - Thermodesulfovibrio yellowstonii
KEGG pathway tye00785
Organism: Thermodesulfovibrio yellowstonii (Prokaryotes > Bacteria > Nitrospirota > Thermodesulfovibrio)
The steps and any description are KEGG's general ones. This genome's genes are matched to them by orthology.
Class: Metabolism > Metabolism of cofactors and vitamins

## Lipoic acid biosynthesis, plants and bacteria, octanoyl-ACP => dihydrolipoyl-E2/H (module M00881, partly present)
Step 1: Octanoyl-[acp] => [Lipoyl-carrier protein E2]-N6-octanoyl-L-lysine. Reaction R12427. No gene is listed for this step.
Step 2: [Lipoyl-carrier protein E2]-N6-octanoyl-L-lysine => Enzyme N6-(dihydrolipoyl)lysine. [Lipoyl-carrier protein E2]-N6-octanoyl-L-lysine + [Fe-S] cluster scaffold protein carrying a [4Fe-4S]2+ cluster + 2 S-Adenosyl-L-methionine + 2 Reduced [2Fe-2S] ferredoxin + 8 H+ <=> Enzyme N6-(dihydrolipoyl)lysine + [Fe-S] cluster scaffold protein + 2 Hydrogen sulfide + 4 Fe2+ + 2 L-Methionine + 2 5'-Deoxyadenosine + 2 Oxidized [2Fe-2S] ferredoxin (R12423, EC 2.8.1.8). Catalysed by lipoyl synthase: lipA (THEYE_A1983).
Step 3: From the substrate of step 1: Octanoyl-[acp] => [Glycine cleavage system H]-N6-octanoyl-L-lysine. Octanoyl-[acp] + Glycine cleavage system H <=> [Glycine cleavage system H]-N6-octanoyl-L-lysine + Acyl-carrier protein (R12428, EC 2.3.1.181). Catalysed by lipoyl(octanoyl) transferase: THEYE_A0087.
Step 4: [Glycine cleavage system H]-N6-octanoyl-L-lysine => Dihydrolipoylprotein. [Glycine cleavage system H]-N6-octanoyl-L-lysine + [Fe-S] cluster scaffold protein carrying a [4Fe-4S]2+ cluster + 2 S-Adenosyl-L-methionine + 2 Reduced [2Fe-2S] ferredoxin + 8 H+ <=> Dihydrolipoylprotein + [Fe-S] cluster scaffold protein + 2 Hydrogen sulfide + 4 Fe2+ + 2 L-Methionine + 2 5'-Deoxyadenosine + 2 Oxidized [2Fe-2S] ferredoxin (R12424, EC 2.8.1.8). Catalysed by lipoyl synthase: lipA.

## Further reactions
  Enzyme N6-(dihydrolipoyl)lysine <=> Enzyme N6-(lipoyl)lysine. Enzyme N6-(dihydrolipoyl)lysine + NAD+ <=> Enzyme N6-(lipoyl)lysine + NADH + H+ (R07618, EC 1.8.1.4). Catalysed by dihydrolipoyl dehydrogenase: lpdA (THEYE_A1006).
  Dihydrolipoylprotein <=> Lipoylprotein. Dihydrolipoylprotein + NAD+ <=> Lipoylprotein + NADH + H+ (R03815, EC 1.8.1.4). Catalysed by dihydrolipoyl dehydrogenase: lpdA.

## Other genes on the map
  gcvH (THEYE_A1007): glycine cleavage system H protein [K02437]

## Modules complete in this genome
  Pyruvate oxidation, pyruvate => acetyl-CoA (M00307)
